RNA polymerase - Dermatophagoides pteronyssinus (European house dust mite)
KEGG pathway dpte03020
Organism: Dermatophagoides pteronyssinus (European house dust mite) (Eukaryotes > Animals > other Arthropods > Chelicerates)
The steps and any description are KEGG's general ones. This genome's genes are matched to them by orthology.
Class: Genetic Information Processing > Transcription

## Genes
* Polr2B (113793974): DNA-directed RNA polymerase II subunit RPB2 [K03010; EC 2.7.7.6]
* 113794444: DNA-directed RNA polymerase II subunit rpb2-like [K03010; EC 2.7.7.6]
* 113796748: DNA-directed RNA polymerase II subunit 2-like [K03010; EC 2.7.7.6]
* 113788666: DNA-directed RNA polymerase II subunit rpb1-like [K03006; EC 2.7.7.6]
* 113790316: DNA-directed RNA polymerase II subunit RPB1-like isoform X1 [K03006; EC 2.7.7.6]
* 113794495: DNA-directed RNA polymerase II subunit RPB1-like [K03006; EC 2.7.7.6]
* 113788648: DNA-directed RNA polymerases II, IV and V subunit 3-like [K03011]
* Polr2C (113794091): DNA-directed RNA polymerase II subunit RPB3-like [K03011]
* 113794477: DNA-directed RNA polymerases II, IV and V subunit 3-like [K03011]
* Polr2J (113795240): DNA-directed RNA polymerase II subunit RPB11-a-like [K03008]
* Polr2D (113791666): DNA-directed RNA polymerase II subunit Rpb4-like [K03012]
* Polr2G (113791054): DNA-directed RNA polymerase II subunit RPB7-like [K03015]
* Polr2I (113794771): DNA-directed RNA polymerase II subunit RPB9-like [K03017]
* 113791212: RNA polymerase II subunit 5-mediating protein homolog [K21987]
* Polr3B (113792888): DNA-directed RNA polymerase III subunit RPC2-like [K03021; EC 2.7.7.6]
* Polr3A (113793331): DNA-directed RNA polymerase III subunit RPC1-like [K03018; EC 2.7.7.6]
* 113795351: DNA-directed RNA polymerase III subunit RPC1-like [K03018; EC 2.7.7.6]
* 113796112: DNA-directed RNA polymerase III subunit rpc1-like [K03018; EC 2.7.7.6]
* 113799303: DNA-directed RNA polymerases I and III subunit RPAC2-like [K03020]
* 113788684: DNA-directed RNA polymerases I and III subunit RPAC1-like [K03027]
* 113790096: DNA-directed RNA polymerases I and III subunit RPAC1-like [K03027]
* 113794505: DNA-directed RNA polymerases I and III subunit rpac1-like [K03027]
* 113796215: DNA-directed RNA polymerases I and III subunit RPAC1-like [K03027]
* Polr3E (113791408): uncharacterized protein LOC113791408 [K14721]
* Polr3F (113797988): probable DNA-directed RNA polymerase III subunit RPC6 [K03025]
* Polr3K (113789402): DNA-directed RNA polymerase III subunit RPC10-like [K03019]
* Polr1B (113789369): DNA-directed RNA polymerase I subunit RPA2-like [K03002; EC 2.7.7.6]
* Polr1A (113789356): DNA-directed RNA polymerase I subunit RPA1-like [K02999; EC 2.7.7.6]
* Polr1H (113790494): DNA-directed RNA polymerase I subunit RPA12-like [K03000]
* 113798511: DNA-directed RNA polymerase I subunit RPA43-like [K03004]
* 113790746: uncharacterized protein LOC113790746 [K03005]
* 113788615: DNA-directed RNA polymerases I, II, and III subunit RPABC1-like [K03013]
* 113792347: DNA-directed RNA polymerases I, II, and III subunit RPABC1-like [K03013]
* Polr2E (113797170): DNA-directed RNA polymerases I, II, and III subunit RPABC1-like [K03013]
* 113796191: DNA-directed RNA polymerases I, II, and III subunit RPABC2-like [K03014]
* Polr2H (113791220): DNA-directed RNA polymerases I, II, and III subunit RPABC3-like [K03016]
* 113794002: DNA-directed RNA polymerases I, II, and III subunit RPABC5-like [K03007]
